Pathway: Folate biosynthesis - Agromyces badenianii
KEGG pathway agm00790
Organism: Agromyces badenianii (Prokaryotes > Bacteria > Actinomycetota > Agromyces)
Projected from a reference pathway through KEGG orthologs, so not all of it need apply to this organism.
Class: Metabolism > Metabolism of cofactors and vitamins

[Tetrahydrofolate biosynthesis, GTP => THF (module M00126, partly present)]
Step 1: GTP => Formamidopyrimidine nucleoside triphosphate. GTP + H2O <=> Formamidopyrimidine nucleoside triphosphate (R00428, EC 3.5.4.16). Catalysed by GTP cyclohydrolase IA: DCE93_11855.
Step 2: Formamidopyrimidine nucleoside triphosphate => 2,5-Diaminopyrimidine nucleoside triphosphate. Formamidopyrimidine nucleoside triphosphate + H2O <=> 2,5-Diaminopyrimidine nucleoside triphosphate + Formate (R05046, EC 3.5.4.16). Catalysed by GTP cyclohydrolase IA: DCE93_11855.
Step 3: 2,5-Diaminopyrimidine nucleoside triphosphate <=> 2,5-Diamino-6-(5'-triphosphoryl-3',4'-trihydroxy-2'-oxopentyl)-amino-4-oxopyrimidine (R05048, EC 3.5.4.16). Catalysed by GTP cyclohydrolase IA: DCE93_11855.
Step 4: 2,5-Diamino-6-(5'-triphosphoryl-3',4'-trihydroxy-2'-oxopentyl)-amino-4-oxopyrimidine => 7,8-Dihydroneopterin 3'-triphosphate. 7,8-Dihydroneopterin 3'-triphosphate + H2O <=> 2,5-Diamino-6-(5'-triphosphoryl-3',4'-trihydroxy-2'-oxopentyl)-amino-4-oxopyrimidine (R04639, EC 3.5.4.16). Catalysed by GTP cyclohydrolase IA: DCE93_11855.
Step 5: 7,8-Dihydroneopterin 3'-triphosphate => Dihydroneopterin phosphate. Reaction R04638. No gene is listed for this step.
Step 6: Dihydroneopterin phosphate => 7,8-Dihydroneopterin. Reaction R04621. No gene is listed for this step.
Step 7: 7,8-Dihydroneopterin => 6-(Hydroxymethyl)-7,8-dihydropterin. 7,8-Dihydroneopterin <=> Glycolaldehyde + 6-(Hydroxymethyl)-7,8-dihydropterin (R03504, EC 4.1.2.25). Catalysed by 7,8-dihydroneopterin aldolase/epimerase/oxygenase: folB (DCE93_11845).
Step 8: 6-(Hydroxymethyl)-7,8-dihydropterin => 6-Hydroxymethyl-7,8-dihydropterin diphosphate. ATP + 6-(Hydroxymethyl)-7,8-dihydropterin <=> AMP + 6-Hydroxymethyl-7,8-dihydropterin diphosphate (R03503, EC 2.7.6.3). Catalysed by 2-amino-4-hydroxy-6-hydroxymethyldihydropteridine diphosphokinase: folK (DCE93_11840).
Step 9: From the product of step 7: 6-(Hydroxymethyl)-7,8-dihydropterin => Dihydropteroate. 6-(Hydroxymethyl)-7,8-dihydropterin + 4-Aminobenzoate <=> Dihydropteroate + H2O (R03066, EC 2.5.1.15). Catalysed by dihydropteroate synthase: folP (DCE93_03145), folP (DCE93_11850).
Step 10: From the product of step 8: 6-Hydroxymethyl-7,8-dihydropterin diphosphate => Dihydropteroate. 6-Hydroxymethyl-7,8-dihydropterin diphosphate + 4-Aminobenzoate <=> Diphosphate + Dihydropteroate (R03067, EC 2.5.1.15). Catalysed by dihydropteroate synthase: folP.
Step 11: Dihydropteroate => Dihydrofolate. ATP + Dihydropteroate + L-Glutamate <=> ADP + Orthophosphate + Dihydrofolate (R02237, EC 6.3.2.12, 6.3.2.17). Catalysed by dihydrofolate synthase / folylpolyglutamate synthase: DCE93_07800.
Step 12: Dihydrofolate <=> Tetrahydrofolate. Tetrahydrofolate + NAD+ <=> Dihydrofolate + NADH + H+ (R00936, EC 1.5.1.3). Catalysed by dihydrofolate reductase: DCE93_05620. Alternatively: Tetrahydrofolate + NADP+ <=> Dihydrofolate + NADPH + H+ (R00939, EC 1.5.1.3). Catalysed by dihydrofolate reductase: DCE93_05620.

[Molybdenum cofactor biosynthesis, GTP => molybdenum cofactor (module M00880, partly present)]
Step 1: GTP => (8S)-3',8-Cyclo-7,8-dihydroguanosine 5'-triphosphate. GTP + S-Adenosyl-L-methionine + Reduced acceptor <=> (8S)-3',8-Cyclo-7,8-dihydroguanosine 5'-triphosphate + 5'-Deoxyadenosine + L-Methionine + Acceptor (R09394, EC 4.1.99.22). Catalysed by GTP 3',8-cyclase: moaA (DCE93_10685).
Step 2: (8S)-3',8-Cyclo-7,8-dihydroguanosine 5'-triphosphate => Precursor Z. (8S)-3',8-Cyclo-7,8-dihydroguanosine 5'-triphosphate + H2O <=> Precursor Z + Diphosphate (R11372, EC 4.6.1.17). Catalysed by cyclic pyranopterin monophosphate synthase: moaC (DCE93_10710).
Step 3: Precursor Z => Molybdopterin. Precursor Z + 2 Thiocarboxy-[sulfur-carrier protein] <=> Molybdopterin + 2 Sulfur-carrier protein (R09395, EC 2.8.1.12). Catalysed by molybdopterin synthase catalytic subunit: DCE93_10690.
Step 4: Molybdopterin => Adenylated molybdopterin. Reaction R09726. No gene is listed for this step.
Step 5: Adenylated molybdopterin => Molybdoenzyme molybdenum cofactor. Adenylated molybdopterin + Molybdate <=> Molybdoenzyme molybdenum cofactor + AMP + H2O (R09735, EC 2.10.1.1). Catalysed by molybdopterin molybdotransferase: DCE93_10705, DCE93_08940.

[Further reactions]
  GTP => 2,5-Diamino-6-(5-phospho-D-ribosylamino)pyrimidin-4(3H)-one. GTP + 4 H2O <=> Formate + 2,5-Diamino-6-(5-phospho-D-ribosylamino)pyrimidin-4(3H)-one + 2 Orthophosphate (R00425, EC 3.5.4.25). Catalysed by 3,4-dihydroxy 2-butanone 4-phosphate synthase / GTP cyclohydrolase II: DCE93_10055.
  7,8-Dihydroneopterin => 7,8-Dihydroxanthopterin. 7,8-Dihydroneopterin + Oxygen <=> 7,8-Dihydroxanthopterin + Formate + Glycolaldehyde (R11037, EC 1.13.11.81). Catalysed by 7,8-dihydroneopterin aldolase/epimerase/oxygenase: folB.
  7,8-Dihydroneopterin <=> 7,8-Dihydromonapterin (R11073, EC 5.1.99.8). Catalysed by 7,8-dihydroneopterin aldolase/epimerase/oxygenase: folB.
  Dihydrofolate <=> Folate. Dihydrofolate + NAD+ <=> Folate + NADH + H+ (R02235, EC 1.5.1.3). Catalysed by dihydrofolate reductase: DCE93_05620.
  Folate => Tetrahydrofolate. Tetrahydrofolate + 2 NAD+ <=> Folate + 2 NADH + 2 H+ (R00937, EC 1.5.1.3). Catalysed by dihydrofolate reductase: DCE93_05620.
  Tetrahydrofolate <=> THF-L-glutamate. ATP + Tetrahydrofolate + L-Glutamate <=> ADP + Orthophosphate + THF-L-glutamate (R00942, EC 6.3.2.17). Catalysed by dihydrofolate synthase / folylpolyglutamate synthase: DCE93_07800.
  Folate => Tetrahydrofolate. Tetrahydrofolate + 2 NADP+ <=> Folate + 2 NADPH + 2 H+ (R00940, EC 1.5.1.3). Catalysed by dihydrofolate reductase: DCE93_05620.
  Dihydrofolate <=> Folate. Dihydrofolate + NADP+ <=> Folate + NADPH + H+ (R02236, EC 1.5.1.3). Catalysed by dihydrofolate reductase: DCE93_05620.
  4a-Hydroxytetrahydrobiopterin => Dihydrobiopterin. 4a-Hydroxytetrahydrobiopterin <=> Dihydrobiopterin + H2O (R04734, EC 4.2.1.96). Catalysed by 4a-hydroxytetrahydrobiopterin dehydratase: DCE93_05515.
  7,8-Dihydrobiopterin => Tetrahydrobiopterin. Tetrahydrobiopterin + NADP+ <=> 7,8-Dihydrobiopterin + NADPH + H+ (R11765, EC 1.5.1.3). Catalysed by dihydrofolate reductase: DCE93_05620.
  Chorismate => 4-Amino-4-deoxychorismate. Chorismate + L-Glutamine <=> 4-Amino-4-deoxychorismate + L-Glutamate (R01716, EC 2.6.1.85). Catalysed by para-aminobenzoate synthetase component II: DCE93_00090; para-aminobenzoate synthetase component I: pabB (DCE93_06520).
  4-Amino-4-deoxychorismate => 4-Aminobenzoate. 4-Amino-4-deoxychorismate <=> 4-Aminobenzoate + Pyruvate (R05553, EC 4.1.3.38). Catalysed by 4-amino-4-deoxychorismate lyase: DCE93_10885.
  THF-polyglutamate <=> THF-polyglutamate. ATP + THF-polyglutamate(n) + L-Glutamate <=> ADP + Orthophosphate + THF-polyglutamate(n+1) (R04241, EC 6.3.2.17). Catalysed by dihydrofolate synthase / folylpolyglutamate synthase: DCE93_07800.

[Compounds on the reference map, across all species]
GTP; Tetrahydrofolate; 5-Phospho-alpha-D-ribose 1-diphosphate; 4-Hydroxybenzoate; Chorismate; Glycolaldehyde; Dihydrobiopterin; Tetrahydrobiopterin; Dihydrofolate; Folate; 4-Aminobenzoate; Sepiapterin; Dihydropteroate; 5,6,7,8-Tetrahydromethanopterin; 6-(Hydroxymethyl)-7,8-dihydropterin; 2,5-Diamino-6-(5-phospho-D-ribosylamino)pyrimidin-4(3H)-one; Pyrimidodiazepine; 7,8-Dihydrobiopterin; THF-polyglutamate; 6-Pyruvoyltetrahydropterin; 6-Lactoyl-5,6,7,8-tetrahydropterin; 6-Hydroxymethyl-7,8-dihydropterin diphosphate; 7,8-Dihydroneopterin; 7,8-Dihydroneopterin 3'-triphosphate; Formamidopyrimidine nucleoside triphosphate; 2,5-Diaminopyrimidine nucleoside triphosphate; Molybdopterin; Dihydroneopterin phosphate; Neopterin; 7,8-Dihydromethanopterin; 2,5-Diamino-6-(5'-triphosphoryl-3',4'-trihydroxy-2'-oxopentyl)-amino-4-oxopyrimidine; Biopterin; THF-L-glutamate; 4-Amino-4-deoxychorismate; 4a-Hydroxytetrahydrobiopterin; 7-Cyano-7-carbaguanine; 7-Aminomethyl-7-carbaguanine; Molybdoenzyme molybdenum cofactor; Precursor Z; Tetrahydrosarcinapterin; Adenylated molybdopterin; Guanylyl molybdenum cofactor; 6-Carboxy-5,6,7,8-tetrahydropterin; 7-Carboxy-7-carbaguanine; L-threo-Tetrahydrobiopterin; 4-(beta-D-Ribofuranosyl)aniline 5'-phosphate; N-[(7,8-Dihydropterin-6-yl)methyl]-4-(beta-D-ribofuranosyl)aniline 5'-phosphate; 7,8-Dihydroneopterin 2'-phosphate; 7,8-Dihydroneopterin 2',3'-cyclic phosphate; 5,6,7,8-Tetrahydromonapterin; 7,8-Dihydromonapterin; 7,8-Dihydroxanthopterin; 7,8-Dihydromonapterin 3'-triphosphate; 4-(beta-D-Ribofuranosyl)phenol 5'-phosphate; (8S)-3',8-Cyclo-7,8-dihydroguanosine 5'-triphosphate; Cytidylyl molybdenum cofactor; Thio-molybdenum cofactor; 6-(1'-Hydroxy-2'-oxopropyl)-tetrahydropterin

[Related pathways]
  Purine metabolism; Benzoate degradation; Phenylalanine, tyrosine and tryptophan biosynthesis; One carbon pool by folate; Methane metabolism
